Organism: Arabidopsis thaliana
Source: MapMan bin assignment (Mercator4 X4, Ensembl Plants 39)

Genes assigned to this bin (3):
- AT1G34360
- AT4G30690 (Translation initiation factor 3 protein)
- AT2G24060 (Translation initiation factor 3 protein)

MapMan bin: Protein biosynthesis > organelle translation machineries > translation initiation > IF-3 initiation factor
Identifier: 17.6.3.4
Parent bin: Protein biosynthesis > organelle translation machineries > translation initiation
